Organism: Labrenzia CP4, genome GCF_001579905.1 (Alphaproteobacteria); 11 of 12 orthologous groups of one pathway present.

- MetL1, Aspartate kinase (COG0527; EC 2.7.2.4): ACP90_RS03450 (WP_055659596.1, 416 aa)
  L-aspartate + ATP = 4-phospho-L-aspartate + ADP
- Asd, Aspartate-semialdehyde dehydrogenase (COG0136; EC 1.2.1.11): ACP90_RS02895 (WP_023002877.1, 344 aa)
  L-aspartate 4-semialdehyde + phosphate + NADP(+) = 4-phospho-L-aspartate + NADPH + H(+)
- DapA, 4-hydroxy-tetrahydrodipicolinate synthase (COG0329; EC 4.3.3.7): ACP90_RS03810 (WP_062491327.1, 319 aa), ACP90_RS08590 (WP_062487949.1, 317 aa), ACP90_RS11020 (WP_062488362.1, 303 aa), ACP90_RS18175 (WP_023003772.1, 292 aa), ACP90_RS18350 (WP_062489211.1, 292 aa), ACP90_RS26480 (WP_022999172.1, 301 aa)
  L-aspartate 4-semialdehyde + pyruvate = (2S,4S)-4-hydroxy-2,3,4,5-tetrahydrodipicolinate + H2O + H(+)
- DapB, 4-hydroxy-tetrahydrodipicolinate reductase (COG0289; EC 1.17.1.8): ACP90_RS26075 (WP_201030432.1, 270 aa)
  (1) (S)-2,3,4,5-tetrahydrodipicolinate + NAD(+) + H2O = (2S,4S)-4-hydroxy-2,3,4,5-tetrahydrodipicolinate + NADH + H(+). (2) (S)-2,3,4,5-tetrahydrodipicolinate + NADP(+) + H2O = (2S,4S)-4-hydroxy-2,3,4,5-tetrahydrodipicolinate + NADPH + H(+)
- DapD, Tetrahydrodipicolinate N-succinyltransferase (COG2171; EC 2.3.1.117): ACP90_RS24225 (WP_088665171.1, 284 aa)
  (S)-2,3,4,5-tetrahydrodipicolinate + succinyl-CoA + H2O = (S)-2-succinylamino-6-oxoheptanedioate + CoA
- AbgB, N-acetyldiaminopimelate deacetylase (COG1473; EC 3.5.1.47): ACP90_RS02980 (WP_055659708.1, 390 aa), ACP90_RS08665 (WP_062487978.1, 387 aa)
  N-acetyl-(2S,6S)-2,6-diaminopimelate + H2O = (2S,6S)-2,6-diaminopimelate + acetate
- DapF, Diaminopimelate epimerase (COG0253; EC 5.1.1.7): ACP90_RS01395 (WP_062486173.1, 303 aa)
  (2S,6S)-2,6-diaminopimelate = meso-2,6-diaminopimelate
- LysA, Diaminopimelate decarboxylase (COG0019; EC 4.1.1.20): ACP90_RS01165 (WP_062486103.1, 424 aa), ACP90_RS09085 (WP_055655505.1, 406 aa), ACP90_RS11485 (WP_023000938.1, 376 aa), ACP90_RS26415 (WP_062490984.1, 365 aa)
  meso-2,6-diaminopimelate + H(+) = L-lysine + CO2
- ARO8, 2-aminoadipate aminotransferase (COG1167; EC 2.6.1.39): ACP90_RS00050 (WP_208993415.1, 469 aa), ACP90_RS02015 (WP_082809639.1, 465 aa), ACP90_RS03595 (WP_055661528.1, 495 aa), ACP90_RS09185 (WP_062488114.1, 490 aa), ACP90_RS10650 (WP_062488308.1, 463 aa), ACP90_RS11160 (WP_062488379.1, 503 aa), ACP90_RS13800 (WP_062488665.1, 489 aa), ACP90_RS17100 (WP_062489039.1, 464 aa), ACP90_RS18685 (WP_022997682.1, 493 aa), ACP90_RS22650 (WP_062490207.1, 408 aa)
  L-2-aminoadipate + 2-oxoglutarate = 2-oxoadipate + L-glutamate
- LysX, LysW-2-aminoadipate ligase (COG0189; EC 6.3.2.43): ACP90_RS00265 (WP_023002334.1, 314 aa), ACP90_RS05810 (WP_062487275.1, 296 aa), ACP90_RS09985 (WP_006932769.1, 301 aa), ACP90_RS12270 (WP_023001096.1, 488 aa), ACP90_RS21820 (WP_201030419.1, 231 aa)
  [amino-group carrier protein]-C-terminal-L-glutamate + L-2-aminoadipate + ATP = [amino-group carrier protein]-C-terminal-N-(1,4-dicarboxybutan-1-yl)-L-glutamine + ADP + phosphate + H(+)
- Saccharopine reductase, EC 1.5.1.10 (COG1748): ACP90_RS09730 (WP_062488202.1, 575 aa), ACP90_RS26410 (WP_062490982.1, 412 aa)
Not found in this genome: Lys2b (COG3320)

Pathway or system: Lysine biosynthesis.
